Organism: Acer truncatum
Source: MapMan bin assignment (PLAZA 5.0)

Genes assigned to this bin (2):
- Atru.chr11.1864
- Atru.chr13.505

MapMan bin: Solute transport > porins > outer membrane porin (OEP24)
Identifier: 24.4.4
Parent bin: Solute transport > porins
